Phosphatidylethanolamine biosynthesis in Penicillium expansum

Class: Phospholipid metabolism. Proteins placed by automatic annotation (unreviewed entries).

Sub-pathway: phosphatidylethanolamine from CDP-diacylglycerol
Step 1 of 2: CDP-diacylglycerol--serine O-phosphatidyltransferase (EC 2.7.8.8). Genes: PEX2_104990 (A0A0A2KIX5)
  a CDP-1,2-diacyl-sn-glycerol + L-serine = a 1,2-diacyl-sn-glycero-3-phospho-L-serine + CMP + H(+) [RHEA:16913]
Step 2 of 2: phosphatidylserine decarboxylase (EC 4.1.1.65). Genes: PSD1 (PEX2_039660, A0A0A2IEN7), PSD2 (PEX2_069380, A0A0A2JUZ9)
  a 1,2-diacyl-sn-glycero-3-phospho-L-serine + H(+) = a 1,2-diacyl-sn-glycero-3-phosphoethanolamine + CO2 [RHEA:20828]

Not placed at a step:
Other members. Genes: PEX2_059440 (A0A0A2JE79)
